Alanine, aspartate and glutamate metabolism in Halobacillus sp. BAB-2008
Subsystem of Halobacillus_sp_CORRECTED (javiersolerasanchez/TFG_MicrobialCommunity), a genome-scale metabolic model of Halobacillus sp. BAB-2008. It holds 18 reactions and 26 genes.
The model file names no subsystems; reactions are grouped by the subsystem or pathway that their identifiers have in BiGG, VMH, KEGG or MetaCyc, so a group may be only a fragment of its pathway.

1. Reaction Added from: gene association: original name:L-1-Pyrroline-5-carboxylate:NAD+ oxidoreductase added from:Halobacillus_sp__BAB-2008_SEED_model, EC 1.5.1.12
   2 H2O + NADP + 1-Pyrroline-5-carboxylate <=> NADPH + L-Glutamate + H+  (cytosol_0)

2. L-Glutamate:NADP+ oxidoreductase (deaminating), EC 1.4.1.3, 1.4.1.4
   H2O + NADP + L-Glutamate <=> NADPH + NH3 + 2-Oxoglutarate + H+  (cytosol_0)
   Genes: fig|1246484.3.peg.2185

3. L-Glutamate:NADP+ oxidoreductase (transaminating), EC 1.4.1.13
   NADP + 2 L-Glutamate <=> NADPH + 2-Oxoglutarate + L-Glutamine + H+  (cytosol_0)
   Genes: fig|1246484.3.peg.737 and fig|1246484.3.peg.738

4. 4-Aminobutanoate:2-oxoglutarate aminotransferase, EC 2.6.1.19
   2-Oxoglutarate + GABA <=> L-Glutamate + 4-Oxobutanoate  (cytosol_0)
   Genes: fig|1246484.3.peg.861

5. L-Glutamine:D-fructose-6-phosphate aminotransferase (hexose, EC 2.6.1.16
   L-Glutamine + D-fructose-6-phosphate <=> L-Glutamate + D-Glucosamine phosphate  (cytosol_0)
   Genes: fig|1246484.3.peg.1801

6. L-Glutamate:NAD+ oxidoreductase (deaminating), EC 1.4.1.2, 1.4.1.3, 1.4.1.4
   H2O + NAD + L-Glutamate <=> NADH + NH3 + 2-Oxoglutarate + H+  (cytosol_0)
   Genes: fig|1246484.3.peg.2185 or fig|1246484.3.peg.3150

7. L-Aspartate:2-oxoglutarate aminotransferase, EC 2.6.1.1
   2-Oxoglutarate + L-Aspartate <=> L-Glutamate + Oxaloacetate  (cytosol_0)
   Genes: fig|1246484.3.peg.3090 or fig|1246484.3.peg.3682

8. L-Glutamate:ammonia ligase (ADP-forming), EC 6.3.1.2
   ATP + NH3 + L-Glutamate => ADP + Phosphate + L-Glutamine + H+  (cytosol_0)
   Genes: fig|1246484.3.peg.4001 or fig|1246484.3.peg.3033

9. L-Glutamine amidohydrolase, EC 3.5.1.2, 3.5.1.38, 6.3.5.4
   H2O + L-Glutamine => NH3 + L-Glutamate  (cytosol_0)
   Genes: fig|1246484.3.peg.3381 or fig|1246484.3.peg.1320

10. L-1-Pyrroline-5-carboxylate:NAD+ oxidoreductase, EC 1.5.1.12
   2 H2O + NAD + 1-Pyrroline-5-carboxylate <=> NADH + L-Glutamate + H+  (cytosol_0)
   Genes: fig|1246484.3.peg.2023 or fig|1246484.3.peg.810

11. L-aspartate:L-glutamine amido-ligase (AMP-forming), EC 6.3.5.4
   H2O + ATP + L-Aspartate + L-Glutamine => PPi + AMP + L-Glutamate + L-Asparagine  (cytosol_0)
   Genes: fig|1246484.3.peg.3248

12. L-Asparagine amidohydrolase, EC 3.5.1.1, 3.5.1.38
   H2O + L-Asparagine => NH3 + L-Aspartate  (cytosol_0)
   Genes: fig|1246484.3.peg.1100 or fig|1246484.3.peg.3148 or fig|1246484.3.peg.1097

13. L-Aspartate ammonia-lyase, EC 3.5.1.38, 4.3.1.1
   L-Aspartate <=> NH3 + Fumarate  (cytosol_0)
   Genes: fig|1246484.3.peg.1098

14. N-(L-Argininosuccinate) arginie-lyase, EC 4.3.2.1
   L-Argininosuccinate <=> L-Arginine + Fumarate  (cytosol_0)
   Genes: fig|1246484.3.peg.218 or fig|1246484.3.peg.219

15. L-Aspartic acid:oxygen oxidoreductase (deaminating), EC 1.4.3.16, 1.4.3.2
   H2O + O2 + L-Aspartate => NH3 + H2O2 + Oxaloacetate  (cytosol_0)
   Genes: fig|1246484.3.peg.1969

16. L-Citrulline:L-aspartate ligase (AMP-forming), EC 6.3.4.5
   ATP + L-Aspartate + Citrulline <=> PPi + AMP + L-Argininosuccinate  (cytosol_0)
   Genes: fig|1246484.3.peg.220

17. L-Alanine:glyoxylate aminotransferase, EC 2.6.1.44
   L-Alanine + Glyoxalate <=> Pyruvate + Glycine  (cytosol_0)
   Genes: fig|1246484.3.peg.1694 and fig|1246484.3.peg.1694

18. L-Alanine:NAD+ oxidoreductase (deaminating), EC 1.4.1.1
   H2O + NAD + L-Alanine <=> NADH + NH3 + Pyruvate + H+  (cytosol_0)
   Genes: fig|1246484.3.peg.978 or fig|1246484.3.peg.1580

Genes: fig|1246484.3.peg.2185, fig|1246484.3.peg.737, fig|1246484.3.peg.738, fig|1246484.3.peg.218, fig|1246484.3.peg.219, fig|1246484.3.peg.861, fig|1246484.3.peg.1801, fig|1246484.3.peg.1098, fig|1246484.3.peg.3150, fig|1246484.3.peg.3381, fig|1246484.3.peg.1320, fig|1246484.3.peg.1969, fig|1246484.3.peg.220, fig|1246484.3.peg.4001, fig|1246484.3.peg.3033, fig|1246484.3.peg.1694, fig|1246484.3.peg.3248, fig|1246484.3.peg.1100, fig|1246484.3.peg.3148, fig|1246484.3.peg.1097, fig|1246484.3.peg.978, fig|1246484.3.peg.1580, fig|1246484.3.peg.3090, fig|1246484.3.peg.3682, fig|1246484.3.peg.2023, fig|1246484.3.peg.810